Thiamine diphosphate biosynthesis in Candidatus Frankia alpina

Class: Cofactor biosynthesis. Proteins placed by automatic annotation (unreviewed entries).

Sub-pathway: 4-amino-2-methyl-5-diphosphomethylpyrimidine from 5-amino-1-(5-phospho-D-ribosyl)imidazole
Step 2 of 3: hydroxymethylpyrimidine kinase (EC 2.7.1.49); phosphooxymethylpyrimidine kinase (EC 2.7.4.7). Genes: thiD (E7Y31_00025, A0A4V3Z850)
  4-amino-5-hydroxymethyl-2-methylpyrimidine + ATP = 4-amino-2-methyl-5-(phosphooxymethyl)pyrimidine + ADP + H(+) [RHEA:23096]
  4-amino-2-methyl-5-(phosphooxymethyl)pyrimidine + ATP = 4-amino-2-methyl-5-(diphosphooxymethyl)pyrimidine + ADP [RHEA:19893]

Sub-pathway: thiamine phosphate from 4-amino-2-methyl-5-diphosphomethylpyrimidine and 4-methyl-5-(2-phosphoethyl)-thiazole
Step 1 of 1: thiamine phosphate synthase (EC 2.5.1.3). Genes: thiE (E7Y31_08230, A0A4S5ESD1)
  2-[(2R,5Z)-2-carboxy-4-methylthiazol-5(2H)-ylidene]ethyl phosphate + 4-amino-2-methyl-5-(diphosphooxymethyl)pyrimidine + 2 H(+) = thiamine phosphate + CO2 + diphosphate [RHEA:47844]
  4-methyl-5-(2-phosphooxyethyl)-thiazole + 4-amino-2-methyl-5-(diphosphooxymethyl)pyrimidine + H(+) = thiamine phosphate + diphosphate [RHEA:22328]
  2-(2-carboxy-4-methylthiazol-5-yl)ethyl phosphate + 4-amino-2-methyl-5-(diphosphooxymethyl)pyrimidine + 2 H(+) = thiamine phosphate + CO2 + diphosphate [RHEA:47848]

Sub-pathway: thiamine diphosphate from thiamine phosphate
Step 1 of 1: thiamine-phosphate kinase (EC 2.7.4.16). Genes: thiL (E7Y31_01235, A0A4V3Z7Z9)
  thiamine phosphate + ATP = thiamine diphosphate + ADP [RHEA:15913]

Not placed at a step:
Member: thiazole synthase (EC 2.8.1.10). Genes: thiG (E7Y31_12795, A0A4S5EPF3)
  [ThiS sulfur-carrier protein]-C-terminal-Gly-aminoethanethioate + 2-iminoacetate + 1-deoxy-D-xylulose 5-phosphate = [ThiS sulfur-carrier protein]-C-terminal Gly-Gly + 2-[(2R,5Z)-2-carboxy-4-methylthiazol-5(2H)-ylidene]ethyl phosphate + 2 H2O + H(+) [RHEA:26297]
